One subsystem of KBase model GCF_000829415.1, a genome-scale metabolic model of Pseudomonas sp. StFLB209: 10 reactions and 12 genes.
The model file names no subsystems; reactions are grouped by the subsystem or pathway that their identifiers have in BiGG, VMH, KEGG or MetaCyc, so a group may be only a fragment of its pathway.

- ATP + CoA + Succinate <=> ADP + Phosphate + Succinyl-CoA in the cytosol. Succinate:CoA ligase (ADP-forming) (EC 6.2.1.5), encoded by PSCI_RS19380 and PSCI_RS19375.
- Succinyl-CoA + Dihydrolipoamide <=> CoA + S-Succinyldihydrolipoamide in the cytosol. succinyl-CoA:enzyme N6-(dihydrolipoyl)lysine S-succinyltransferase (EC 2.3.1.61), encoded by PSCI_RS19365.
- Lipoamide + 3-Carboxy-1-hydroxypropyl-ThPP <=> TPP + S-Succinyldihydrolipoamide in the cytosol. 3-Carboxy-1-hydroxypropyl-ThPP:lipoamde (EC 1.2.4.2), encoded by PSCI_RS19360.
- 2-Oxoglutarate + TPP + H+ => CO2 + 3-Carboxy-1-hydroxypropyl-ThPP in the cytosol. 2-Oxoglutarate:Thiamin diphosphate 2-oxidoreductase(decarboxylating (EC 1.2.4.2), encoded by PSCI_RS19360.
- L-Malate <=> H2O + Fumarate in the cytosol. (S)-malate hydro-lyase (fumarate-forming) (EC 4.2.1.2), encoded by PSCI_RS14780 or (PSCI_RS14170 and PSCI_RS01840).
- NADP + Isocitrate <=> NADPH + H+ + Oxalosuccinate in the cytosol. Isocitrate:NADP+ oxidoreductase (decarboxylating) (EC 1.1.1.42), encoded by PSCI_RS27155 and PSCI_RS27150.
- H+ + Oxalosuccinate => CO2 + 2-Oxoglutarate in the cytosol. oxalosuccinate carboxy-lyase (2-oxoglutarate-forming) (EC 1.1.1.42, 4.1.1.-), encoded by PSCI_RS27150 and PSCI_RS27155.
- Isocitrate <=> H2O + cis-Aconitate in the cytosol. isocitrate hydro-lyase (cis-aconitate-forming) (EC 4.2.1.3), encoded by PSCI_RS27695 or (PSCI_RS18495 and PSCI_RS27695).
- Citrate <=> H2O + cis-Aconitate in the cytosol. citrate hydro-lyase (cis-aconitate-forming) (EC 4.2.1.3, 4.2.1.4), encoded by PSCI_RS27695 or (PSCI_RS27695 and PSCI_RS18495).
- H2O + Acetyl-CoA + Oxaloacetate => CoA + H+ + Citrate in the cytosol. acetyl-CoA:oxaloacetate C-acetyltransferase (thioester-hydrolysing) (EC 2.3.3.1, 2.3.3.16, 2.3.3.3), encoded by PSCI_RS19335.

Subsystem: Citrate cycle (TCA cycle)